Organism: Brassica rapa
Source: MapMan bin assignment (PLAZA 5.0)

Genes assigned to this bin (4):
BraA03t13586Z, BraA04t16657Z, BraA06t27274Z, BraA07t28980Z

MapMan bin: Phytohormone action > cytokinin > perception and signal transduction > receptor protein (AHK)
Identifier: 11.4.2.1
Parent bin: Phytohormone action > cytokinin > perception and signal transduction
